A KEGG organism pathway
Organism: Peribacillus asahii (Prokaryotes > Bacteria > Bacilli > Peribacillus)
The steps and any description are KEGG's general ones. This genome's genes are matched to them by orthology.

Reaction sequence 1:
Step 1: Phosphoenolpyruvate + D-Erythrose 4-phosphate => 2-Dehydro-3-deoxy-D-arabino-heptonate 7-phosphate. Phosphoenolpyruvate + D-Erythrose 4-phosphate + H2O <=> 2-Dehydro-3-deoxy-D-arabino-heptonate 7-phosphate + Orthophosphate (R01826, EC 2.5.1.54). Catalysed by 3-deoxy-7-phosphoheptulonate synthase / chorismate mutase: aroG (BAOM_4137).
Step 2: 2-Dehydro-3-deoxy-D-arabino-heptonate 7-phosphate => 3-Dehydroquinate. 2-Dehydro-3-deoxy-D-arabino-heptonate 7-phosphate <=> 3-Dehydroquinate + Orthophosphate (R03083, EC 4.2.3.4). Catalysed by 3-dehydroquinate synthase: aroB (BAOM_3527).
Step 3: 3-Dehydroquinate <=> 3-Dehydroshikimate. 3-Dehydroquinate <=> 3-Dehydroshikimate + H2O (R03084, EC 4.2.1.10). Catalysed by 3-dehydroquinate dehydratase II: aroQ (BAOM_3697).
Step 4: 3-Dehydroshikimate <=> Shikimate. Shikimate + NADP+ <=> 3-Dehydroshikimate + NADPH + H+ (R02413, EC 1.1.1.25). Catalysed by shikimate dehydrogenase: aroE (BAOM_3862).
Step 5: Shikimate => Shikimate 3-phosphate. ATP + Shikimate <=> ADP + Shikimate 3-phosphate (R02412, EC 2.7.1.71). Catalysed by shikimate kinase: BAOM_4178.
Step 6: Shikimate 3-phosphate <=> 5-O-(1-Carboxyvinyl)-3-phosphoshikimate. Phosphoenolpyruvate + Shikimate 3-phosphate <=> Orthophosphate + 5-O-(1-Carboxyvinyl)-3-phosphoshikimate (R03460, EC 2.5.1.19). Catalysed by 3-phosphoshikimate 1-carboxyvinyltransferase: aroA (BAOM_3523).
Step 7: 5-O-(1-Carboxyvinyl)-3-phosphoshikimate => Chorismate. 5-O-(1-Carboxyvinyl)-3-phosphoshikimate <=> Chorismate + Orthophosphate (R01714, EC 4.2.3.5). Catalysed by chorismate synthase: aroC (BAOM_3528).

Reaction sequence 2:
Step 1: Chorismate => Anthranilate. Chorismate + Ammonia <=> Anthranilate + Pyruvate + H2O (R00985, EC 4.1.3.27). Catalysed by anthranilate synthase component I: trpE (BAOM_1503); anthranilate synthase component II: trpG (BAOM_1504). Alternatively: Chorismate + L-Glutamine <=> Anthranilate + Pyruvate + L-Glutamate (R00986, EC 4.1.3.27). Catalysed by anthranilate synthase component I: trpE; anthranilate synthase component II: trpG.
Step 2: Anthranilate <=> N-(5-Phospho-D-ribosyl)anthranilate. N-(5-Phospho-D-ribosyl)anthranilate + Diphosphate <=> Anthranilate + 5-Phospho-alpha-D-ribose 1-diphosphate (R01073, EC 2.4.2.18). Catalysed by anthranilate phosphoribosyltransferase: trpD (BAOM_0521), trpD (BAOM_1505).
Step 3: N-(5-Phospho-D-ribosyl)anthranilate <=> 1-(2-Carboxyphenylamino)-1-deoxy-D-ribulose 5-phosphate (R03509, EC 5.3.1.24). Catalysed by phosphoribosylanthranilate isomerase: trpCF (BAOM_1507).
Step 4: 1-(2-Carboxyphenylamino)-1-deoxy-D-ribulose 5-phosphate <=> Indoleglycerol phosphate. 1-(2-Carboxyphenylamino)-1-deoxy-D-ribulose 5-phosphate <=> Indoleglycerol phosphate + CO2 + H2O (R03508, EC 4.1.1.48). Catalysed by indole-3-glycerol phosphate synthase: trpCF (BAOM_1506).
Step 5: Indoleglycerol phosphate <=> L-Tryptophan. L-Serine + Indoleglycerol phosphate <=> L-Tryptophan + D-Glyceraldehyde 3-phosphate + H2O (R02722, EC 4.2.1.20). Catalysed by tryptophan synthase alpha chain: trpA (BAOM_1509); tryptophan synthase beta chain: trpB (BAOM_1376), trpB (BAOM_1508).

Reaction sequence 3:
Step 1: Chorismate <=> Prephenate (R01715, EC 5.4.99.5). Catalysed by chorismate mutase: aroH (BAOM_3526); chorismate mutase: BAOM_3953; 3-deoxy-7-phosphoheptulonate synthase / chorismate mutase: aroG.
Step 2: Prephenate => Phenylpyruvate. Prephenate <=> Phenylpyruvate + H2O + CO2 (R01373, EC 4.2.1.51). Catalysed by prephenate dehydratase: pheA2 (BAOM_3952).
Step 3: Phenylpyruvate <=> L-Phenylalanine. L-Phenylalanine + 2-Oxoglutarate <=> Phenylpyruvate + L-Glutamate (R00694, EC 2.6.1.1, 2.6.1.9). Catalysed by aspartate aminotransferase: aspB (BAOM_3498); histidinol-phosphate aminotransferase: hisC (BAOM_3525).

Reaction sequence 4:
Step 1: Chorismate <=> Prephenate. Reaction R01715 (aroH, BAOM_3953, aroG), as in step 1 of reaction sequence 3.
Step 2: Prephenate <=> 3-(4-Hydroxyphenyl)pyruvate. Prephenate + NAD+ <=> 3-(4-Hydroxyphenyl)pyruvate + CO2 + NADH + H+ (R01728, EC 1.3.1.12). Catalysed by prephenate dehydrogenase: tyrA2 (BAOM_3524).
Step 3: 3-(4-Hydroxyphenyl)pyruvate <=> L-Tyrosine. L-Tyrosine + 2-Oxoglutarate <=> 3-(4-Hydroxyphenyl)pyruvate + L-Glutamate (R00734, EC 2.6.1.1, 2.6.1.9). Catalysed by aspartate aminotransferase: aspB; histidinol-phosphate aminotransferase: hisC.

Further reactions:
- L-Arogenate => L-Phenylalanine. L-Arogenate <=> L-Phenylalanine + H2O + CO2 (R00691, EC 4.2.1.51). Catalysed by prephenate dehydratase: pheA2.
- Indoleglycerol phosphate <=> Indole. Indoleglycerol phosphate <=> Indole + D-Glyceraldehyde 3-phosphate (R02340, EC 4.2.1.20). Catalysed by tryptophan synthase alpha chain: trpA; tryptophan synthase beta chain: trpB.
- Indole => L-Tryptophan. L-Serine + Indole <=> L-Tryptophan + H2O (R00674, EC 4.2.1.20). Catalysed by tryptophan synthase alpha chain: trpA; tryptophan synthase beta chain: trpB.
- L-Phenylalanine <=> Phenylpyruvate. L-Phenylalanine + H2O + NAD+ <=> Phenylpyruvate + Ammonia + NADH + H+ (R00688, EC 1.4.1.20). Catalysed by phenylalanine dehydrogenase: pdh (BAOM_4375).
- 3-(4-Hydroxyphenyl)pyruvate <=> L-Tyrosine. L-Tyrosine + H2O + NAD+ <=> 3-(4-Hydroxyphenyl)pyruvate + Ammonia + NADH + H+ (R09830, EC 1.4.1.20). Catalysed by phenylalanine dehydrogenase: pdh.

Name of this pathway: Phenylalanine, tyrosine and tryptophan biosynthesis - Peribacillus asahii
KEGG pathway pasa00400
Class: Metabolism > Amino acid metabolism

Modules complete in this genome:
- Shikimate pathway, phosphoenolpyruvate + erythrose-4P => chorismate (M00022)
- Tryptophan biosynthesis, chorismate => tryptophan (M00023)
